L-serine biosynthesis in Colletotrichum shisoi

Class: Amino-acid biosynthesis. Proteins placed by automatic annotation (unreviewed entries).

Sub-pathway: L-serine from 3-phospho-D-glycerate
Step 1 of 3: phosphoglycerate dehydrogenase (EC 1.1.1.95). Genes: SerA-1 (CSHISOI_04564, A0A5Q4BWB4)
  (2R)-3-phosphoglycerate + NAD(+) = 3-phosphooxypyruvate + NADH + H(+) [RHEA:12641]
Step 2 of 3: phosphoserine transaminase (EC 2.6.1.52). Genes: SER1 (CSHISOI_03911, A0A5Q4BY88)
  O-phospho-L-serine + 2-oxoglutarate = 3-phosphooxypyruvate + L-glutamate [RHEA:14329]
  4-(phosphooxy)-L-threonine + 2-oxoglutarate = (R)-3-hydroxy-2-oxo-4-phosphooxybutanoate + L-glutamate [RHEA:16573]

Not placed at a step:
Other members. Genes: SER2 (CSHISOI_06158, A0A5Q4BQR4)
